Organism: Mus musculus (translated from human by orthology)
Evidence: text mining, prediction, high-throughput screens or automatic expansion of pathway diagrams; not curated as such by hand

Text-mined or predicted regulation:
- Transcription factors without a cited paper, each regulates transcription of [this gene product]: Cebpa, Ctcf, Esr1, Ets1, Fos, Foxa1, Foxp1, Gata2, Gata3, Hnf4a, Sox2, Spi1, Stat1, Tal1, Tfap2c [PAZAR, DoRothEA confidence D]

Target: Ubap1
Identifier: Q8BH48
Protein name: Ubiquitin-associated protein 1